One subsystem of AGORA2 Staphylococcus lentus ERR2221130, a genome-scale metabolic model of Staphylococcus lentus ERR2221130, version 2.01: 9 reactions and 12 genes.

1. Glycine oxidase, EC 1.4.3.19
   Glycine + O2 → Hydrogen peroxide + Iminoglycine  (cytosol)
   Genes: ERR2221130.contigs.RAST.CDS.1350

2. Glycine oxidase, EC 1.4.3.19, 1.4.3.3
   Glycine + H2O + O2 → glyoxylate + Hydrogen peroxide + Ammonium  (cytosol)
   Genes: ERR2221130.contigs.RAST.CDS.1350

3. thiazole phosphate synthesis
   ATP + L-cysteine + 1-deoxy-D-xylulose 5-phosphate + L-tyrosine → 4-Hydroxy-benzyl alcohol + 4-Methyl-5-(2-phosphoethyl)-thiazole + L-alanine + AMP + CO2 + H2O + H+ + Diphosphate  (cytosol)
   Genes: ERR2221130.contigs.RAST.CDS.1353 and ERR2221130.contigs.RAST.CDS.1351 and ERR2221130.contigs.RAST.CDS.1352 and unknown genes and (ERR2221130.contigs.RAST.CDS.2041 or ERR2221130.contigs.RAST.CDS.1481)

4. thiamine-phosphate diphosphorylase, EC 2.5.1.3
   2-Methyl-4-amino-5-hydroxymethylpyrimidine diphosphate + 4-Methyl-5-(2-phosphoethyl)-thiazole + H+ → Diphosphate + Thiamin monophosphate  (cytosol)
   Genes: ERR2221130.contigs.RAST.CDS.1877 or ERR2221130.contigs.RAST.CDS.1349

5. Thiamin Pyrophosphokinase (Ec 2.7.6.2)
   ATP + Thiamin → AMP + H+ + Thiamine diphosphate  (cytosol)
   Genes: ERR2221130.contigs.RAST.CDS.2490

6. thiaminase, EC 3.5.99.2
   H2O + Thiamin → 4-Amino-5-hydroxymethyl-2-methylpyrimidine + 4-Methyl-5-(2-hydroxyethyl)-thiazole + H+  (cytosol)
   Genes: ERR2221130.contigs.RAST.CDS.1880

7. hydroxymethylpyrimidine kinase (ATP), EC 2.7.1.49
   4-Amino-5-hydroxymethyl-2-methylpyrimidine + ATP → 4-Amino-2-methyl-5-phosphomethylpyrimidine + ADP + H+  (cytosol)
   Genes: ERR2221130.contigs.RAST.CDS.1879

8. phosphomethylpyrimidine kinase, EC 2.7.4.7
   4-Amino-2-methyl-5-phosphomethylpyrimidine + ATP → 2-Methyl-4-amino-5-hydroxymethylpyrimidine diphosphate + ADP  (cytosol)
   Genes: ERR2221130.contigs.RAST.CDS.1879

9. hydroxyethylthiazole kinase, EC 2.7.1.50
   4-Methyl-5-(2-hydroxyethyl)-thiazole + ATP → 4-Methyl-5-(2-phosphoethyl)-thiazole + ADP + H+  (cytosol)
   Genes: ERR2221130.contigs.RAST.CDS.1878

Subsystem: Thiamine metabolism